Metabolic network rhea_ARCFU of Archaeoglobus fulgidus (strain ATCC 49558 / DSM 4304 / JCM 9628 / NBRC 100126 / VC-16): one group of reactions.

- dihydroorotate dehydrogenase (NAD(+)): NADH + H(+) + orotate <=> NAD(+) + (S)-dihydroorotate [generic compartment 1]. Genes: AF_RS03775

Group: Oxidoreductases: acting on the CH-CH group of donors (EC 1.3)
